Prephenate biosynthesis in Paramixta manurensis

Class: Metabolic intermediate biosynthesis. Proteins placed by automatic annotation (unreviewed entries).

Sub-pathway: prephenate from chorismate
Step 1 of 1: chorismate mutase (EC 5.4.99.5); prephenate dehydrogenase (EC 1.3.1.12). Genes: PMPD1_3422 (A0A6M8UKN8)
  chorismate = prephenate [RHEA:13897]
  prephenate + NAD(+) = 3-(4-hydroxyphenyl)pyruvate + CO2 + NADH [RHEA:13869]
Step 1 of 1: chorismate mutase (EC 5.4.99.5); prephenate dehydratase (EC 4.2.1.51). Genes: PMPD1_3419 (A0A6M8UIU9)
  chorismate = prephenate [RHEA:13897]
  prephenate + H(+) = 3-phenylpyruvate + CO2 + H2O [RHEA:21648]
